Gut microbiome atlas model msp_1076: D-Glutamine and D-glutamate metabolism
Organism: unclassified Bilophila (metagenomic species pangenome msp_1076)
3 reactions.
The model file names no subsystems; reactions are grouped by the subsystem or pathway that their identifiers have in BiGG, VMH, KEGG or MetaCyc, so a group may be only a fragment of its pathway.

1. L-Glutamate racemase (rxn00193), EC 5.1.1.3
   L-Glutamate <=> D-Glutamate  (cytosol)

2. UDP-N-acetylmuramoyl-L-alanine:D-glutamate ligase(ADP-forming) (rxn02008), EC 6.3.2.9
   ATP + D-Glutamate + UDP-N-acetylmuramoyl-L-alanine => ADP + Phosphate + H+ + UDP-N-acetylmuramoyl-L-alanyl-D-glutamate  (cytosol)

3. UDP-N-acetylmuramate:L-alanine ligase (ADP-forming) (rxn02286), EC 6.3.2.8
   ATP + L-Alanine + UDP-MurNAc => ADP + Phosphate + H+ + UDP-N-acetylmuramoyl-L-alanine  (cytosol)